Cholesterol biosynthesis 1 (Bloch pathway) in Haemonchus contortus
Subsystem of Haecon_GEMv08 (haecon-GEM), a genome-scale metabolic model of Haemonchus contortus. It holds 13 reactions and 7 genes.

reaction | equation | compartment | EC | gene rule | PMID
(R)-Mevalonate:NADP+ oxidoreductase (CoA acylating) | 2 H+ + HMG-CoA + 2 NADPH => (R)-mevalonate + CoA + 2 NADP+ | cytosol | - | V3C99_011395 | 10698924, 11108725, 12454262, 3745272, 3883347
ATP:(R)-mevalonate 5-phosphotransferase | (R)-mevalonate + ATP => (R)-5-phosphomevalonate + ADP + H+ | cytosol | - | V3C99_001163 | 1377680, 14730012, 11108725, 11111075, 12121718, 17180682, 7904598
ATP:(R)-5-phosphomevalonate phosphotransferase | (R)-5-diphosphomevalonate + ADP <=> (R)-5-phosphomevalonate + ATP | cytosol | - | V3C99_016290 | 16519518, 14729858, 10191291, 11108725, 12121718, 17180682, 8663599
isopentenyl-diphosphate Delta3-Delta2-isomerase | isopentenyl-pPP => dimethylallyl-PP | cytosol | - | V3C99_001032 | 8806705, 11108725, 12121718, 17180682
4,4-dimethyl-5a-cholesta-8,24-dien-3b-ol:NADP+ D14-oxidoreductase | 4,4-dimethyl-5alpha-cholesta-8,14,24-trien-3beta-ol + H+ + NADPH => 14-demethyllanosterol + NADP+ | cytosol | - | V3C99_016670 | 16784888, 11969204, 7946524
14-demethyllanosterol,ferrocytochrome-b5:oxygen oxidoreductase (hydroxylating) | 14-demethyllanosterol + H+ + NADPH + O2 => 4alpha-hydroxymethyl-4beta-methyl-5alpha-cholesta-8,24-dien-3beta-ol + H2O + NADP+ | cytosol | - | V3C99_008506 | -
MAR01493 | 4alpha-hydroxymethyl-4beta-methyl-5alpha-cholesta-8,24-dien-3beta-ol + H+ + NADPH + O2 => 4alpha-formyl-4beta-methyl-5alpha-cholesta-8,24-dien-3beta-ol + 2 H2O + NADP+ | cytosol | - | V3C99_008506 | -
MAR01494 | 4alpha-formyl-4beta-methyl-5alpha-cholesta-8,24-dien-3beta-ol + H+ + NADPH + O2 => 4alpha-carboxy-4beta-methyl-5alpha-cholesta-8,24-dien-3beta-ol + H2O + NADP+ | cytosol | - | V3C99_008506 | -
MAR01502 | 4alpha-methylzymosterol + H+ + NADPH + O2 => 4alpha-hydroxymethyl-5alpha-cholesta-8,24-dien-3beta-ol + H2O + NADP+ | cytosol | - | V3C99_008506 | -
MAR01503 | 4alpha-hydroxymethyl-5alpha-cholesta-8,24-dien-3beta-ol + H+ + NADPH + O2 => 4alpha-formyl-5alpha-cholesta-8,24-dien-3beta-ol + 2 H2O + NADP+ | cytosol | - | V3C99_008506 | -
MAR01504 | 4alpha-formyl-5alpha-cholesta-8,24-dien-3beta-ol + H+ + NADPH + O2 => 4alpha-carboxy-5alpha-cholesta-8,24-dien-3beta-ol + H2O + NADP+ | cytosol | - | V3C99_008506 | -
MAR01519 | 7-dehydrodesmosterol + H+ + NADPH => desmosterol + NADP+ | cytosol | - | V3C99_016670 | 9465114, 15670717, 11111101
cholesterol:NADP+ Delta24-oxidoreductase | desmosterol + H+ + NADPH => cholesterol + NADP+ | cytosol | - | V3C99_011012 | 11519011, 15670717, 7946524, 9465114